Bod1
Organism: Mus musculus (translated from human by orthology)
Evidence: text mining, prediction, high-throughput screens or automatic expansion of pathway diagrams; not curated as such by hand
Identifier: Q5SQY2
Protein name: Biorientation of chromosomes in cell division protein 1

Text-mined or predicted regulation:
- Transcription factors without a cited paper, each regulates transcription of Bod1: Atf3, Rad21, Six5 [ENCODE-proximal]; Cebpa, Ctcf, E2f1, E2f4, Egr1, Esr1, Ets1, Fos, Foxa1, Gata2, Gata3, Hnf4a, Mitf, Prdm14, Sox2, Tfap2c [PAZAR, DoRothEA confidence D]; Stat1 [JASPAR, PAZAR, DoRothEA confidence C]; Thap11, Usf2 [ReMap, DoRothEA confidence D]